Lactucaxanthin biosynthesis

Organism: Triticum timopheevii subsp. timopheevii
Source: Plant Reactome R-TTI-1119492; GO: xanthophyll biosynthetic process (GO:0016123)

Inferred computationally, by protein orthology, from the curated rice pathway; names of forms and residue numbers follow that pathway's proteins.

Part of: Secondary metabolism

Steps in order:

Step 1. epsilon-ring hydroxylase
epsilon-carotene + O2 + hydrogen donor -> epsilon,epsilon-carotene-3-diol + H2O + hydrogen acceptor
Compartment: cytosol
Catalyst: Homologues of epsilon hydroxylase (LOC_OS10G39930.1)
Where:
  Homologues of epsilon hydroxylase (LOC_OS10G39930.1) = any of Tritim_EIv0.3_0049680, Tritim_EIv0.3_0134090
Leads to: step 2

Step 2. epsilon-ring hydroxylase
epsilon,epsilon-carotene-3-diol + O2 + hydrogen donor -> lactucaxanthin + H2O + hydrogen acceptor
Compartment: cytosol
Catalyst: Homologues of epsilon hydroxylase (LOC_OS10G39930.1)

Members (2): Tritim_EIv0.3_0049680, Tritim_EIv0.3_0134090